Malonyl-CoA biosynthesis in Pedobacter jejuensis

Class: Lipid metabolism. Proteins placed by automatic annotation (unreviewed entries).

Sub-pathway: malonyl-CoA from acetyl-CoA
Step 1 of 1: biotin carboxylase (EC 6.3.4.14). Genes: accC (D7004_05375, A0A3N0BYV3)
  N(6)-biotinyl-L-lysyl-[protein] + hydrogencarbonate + ATP = N(6)-carboxybiotinyl-L-lysyl-[protein] + ADP + phosphate + H(+) [RHEA:13501]
Step 1 of 1: acetyl-CoA carboxytransferase (EC 2.1.3.15). Genes: accA (D7004_18135, A0A3N0BN59), accD (D7004_07190, A0A3N0BXS3)
  N(6)-carboxybiotinyl-L-lysyl-[protein] + acetyl-CoA = N(6)-biotinyl-L-lysyl-[protein] + malonyl-CoA [RHEA:54728]

Not placed at a step:
Other members. Genes: accC (D7004_15300, A0A3N0BPV8)
